A KEGG organism pathway
Organism: Methylobacterium tardum (Prokaryotes > Bacteria > Alphaproteobacteria > Methylobacterium)
The steps and any description are KEGG's general ones. This genome's genes are matched to them by orthology.

[Reactions]
Palmitoyl-CoA => Hexadecanoic acid. Palmitoyl-CoA + H2O <=> CoA + Hexadecanoic acid (R01274, EC 3.1.2.2, 3.1.2.20, 3.1.2.-). Catalysed by acyl-CoA thioesterase I: M6G65_04060; acyl-CoA thioesterase II: tesB (M6G65_20235); acyl-CoA thioesterase: M6G65_15340, M6G65_22955, M6G65_27205.

The pathway described above: Biosynthesis of unsaturated fatty acids - Methylobacterium tardum
KEGG pathway mtad01040
Class: Metabolism > Lipid metabolism
